Organism: Spirodela polyrhiza
Source: MapMan bin assignment (MapMan store resource 545)

Genes assigned to this bin (1):
- spipo13g0012300

MapMan bin: RNA biosynthesis > organelle machinery > RNA polymerase activities > plastid-encoded RNA polymerase (PEP) complex > essential co-factor components > component PAP8/TAC6
Identifier: 15.6.1.2.2.8
Parent bin: RNA biosynthesis > organelle machinery > RNA polymerase activities > plastid-encoded RNA polymerase (PEP) complex > essential co-factor components
